Path2Models BMID000000141152: Pentose and glucuronate interconversions
Organism: Shewanella sp. (strain ANA-3)
8 reactions and 12 genes.
The model assigns no subsystems; reactions are grouped by the KEGG pathway of their KEGG reaction, so a group may be only a fragment of its pathway. Arrows are two-way because the pipeline did not curate directions.

- D-xylulose 5-phosphate(2-) <-> D-ribulose 5-phosphate(2-) in the intracellular. D-Ribulose-5-phosphate 3-epimerase (EC 5.1.3.1), encoded by Shewana3_3888 or MetaCyc_GJ9K_4012_MONOMER. KEGG R01529.
- H(+) + D-ribulose 5-phosphate(2-) + ADP <-> ATP + D-Ribulose in the intracellular. ATP:D-ribulose 5-phosphotransferase (EC 2.7.1.16, 2.7.1.47), encoded by Shewana3_2064. KEGG R01526.
- L-arabinopyranose <-> L-Ribulose in the intracellular. L-Arabinose aldose-ketose-isomerase (EC 5.3.1.4), encoded by Shewana3_2066. KEGG R01761.
- H(+) + ADP + L-ribulose 5-phosphate(2-) <-> L-Ribulose + ATP in the intracellular. ATP:L-ribulose 5-phosphotransferase (EC 2.7.1.16), encoded by Shewana3_2064. KEGG R02439.
- D-xylulose 5-phosphate(2-) <-> L-ribulose 5-phosphate(2-) in the intracellular. L-ribulose-5-phosphate 4-epimerase (EC 5.1.3.4), encoded by Shewana3_2065 or MetaCyc_GJ9K_2147_MONOMER. KEGG R05850.
- H(+) + diphosphate(3-) + UDP-D-glucose(2-) <-> H(+) + UTP (3-) + alpha-D-glucose 1-phosphate(2-) in the intracellular. UTP:alpha-D-glucose-1-phosphate uridylyltransferase (EC 2.7.7.9), encoded by Shewana3_2782 or MetaCyc_GJ9K_2887_MONOMER. KEGG R00289.
- H2O + UDP-D-glucose(2-) + 2 NAD(+) <-> 3 H(+) + 2 NADH(2-) + UDP-alpha-D-glucuronate(3-) in the intracellular. UDP-glucose:NAD+ 6-oxidoreductase (EC 1.1.1.22), encoded by Shewana3_1387 or Shewana3_4088 or MetaCyc_GJ9K_1436_MONOMER. KEGG R00286.
- H2O + NADP(+) + 2,5-dioxopentanoate <-> 2 H(+) + 2-oxoglutarate + NADPH in the intracellular. 2,5-dioxopentanoate:NADP+ 5-oxidoreductase (EC 1.2.1.-, 1.2.1.26, 1.2.1.3), encoded by Shewana3_0250. KEGG R00264.